Organism: Brevibacillus laterosporus LMG 15441. Proteins placed by automatic annotation (unreviewed entries).

Sub-pathway: acetyl-CoA from acetate
Step 1 of 2: acetate kinase (EC 2.7.2.1). Genes: ackA (BRLA_c006350, A0A075R198), ackA (BRLA_c042270, A0A075R7A6)
  acetate + ATP = acetyl phosphate + ADP [RHEA:11352]

Pathway: acetyl-CoA biosynthesis (metabolic intermediate biosynthesis) in Brevibacillus laterosporus LMG 15441.
